Chorismate biosynthesis in Bradyrhizobium canariense

Class: Metabolic intermediate biosynthesis. Proteins placed by automatic annotation (unreviewed entries).

Sub-pathway: chorismate from D-erythrose 4-phosphate and phosphoenolpyruvate
Step 2 of 7: 3-dehydroquinate synthase (EC 4.2.3.4). Genes: aroB (SAMN05444158_5498, A0A1H1ZKC2)
  7-phospho-2-dehydro-3-deoxy-D-arabino-heptonate = 3-dehydroquinate + phosphate [RHEA:21968]
Step 3 of 7: 3-dehydroquinate dehydratase (EC 4.2.1.10). Genes: aroQ (SAMN05444158_1633, A0A1H1R2S4), aroQ (SAMN05444158_5517, A0A1H1ZLD3)
  3-dehydroquinate = 3-dehydroshikimate + H2O [RHEA:21096]
Step 4 of 7: shikimate dehydrogenase (NADP(+)) (EC 1.1.1.25). Genes: aroE (SAMN05444158_6449, A0A1H2AT78)
  shikimate + NADP(+) = 3-dehydroshikimate + NADPH + H(+) [RHEA:17737]
Step 5 of 7: shikimate kinase (EC 2.7.1.71). Genes: aroK (SAMN05444158_4693, A0A1H1Y932), aroK (SAMN05444158_5497, A0A1H1ZK10)
  shikimate + ATP = 3-phosphoshikimate + ADP + H(+) [RHEA:13121]
Step 6 of 7: 3-phosphoshikimate 1-carboxyvinyltransferase (EC 2.5.1.19). Genes: aroA (SAMN05444158_5286, A0A1H1Z8G2)
  3-phosphoshikimate + phosphoenolpyruvate = 5-O-(1-carboxyvinyl)-3-phosphoshikimate + phosphate [RHEA:21256]
Step 7 of 7: chorismate synthase (EC 4.2.3.5). Genes: aroC (SAMN05444158_6992, A0A1H2BB52)
  5-O-(1-carboxyvinyl)-3-phosphoshikimate = chorismate + phosphate [RHEA:21020]
